Cysteine biosynthesis in Bacillus anthracis Ames

Genome GCF_000007845.1 (Bacilli); 7 of 8 orthologous groups present.

- MET3, Sulfate adenylyltransferase small subunit (COG2046; EC 2.7.7.4): BA_RS07085 (WP_000108778.1, 378 aa)
  sulfate + ATP + H(+) = adenosine 5'-phosphosulfate + diphosphate
- CysC, Adenylylsulfate kinase (COG0529; EC 2.7.1.25): BA_RS07090 (WP_000380503.1, 197 aa)
  adenosine 5'-phosphosulfate + ATP = 3'-phosphoadenylyl sulfate + ADP + H(+)
- CysH, Phosphoadenylyl sulfate (PAPS) reductase (COG0175; EC 1.8.4.8): BA_RS07080 (WP_000958999.1, 226 aa)
  [thioredoxin]-disulfide + sulfite + adenosine 3',5'-bisphosphate + 2 H(+) = [thioredoxin]-dithiol + 3'-phosphoadenylyl sulfate
- CysJ, Sulfite reductase alpha subunit (flavoprotein) (COG0369; EC 1.8.1.2): BA_RS15275 (WP_000359079.1, 1065 aa)
  hydrogen sulfide + 3 NADP(+) + 3 H2O = sulfite + 3 NADPH + 4 H(+)
- CysI, Sulfite reductase beta subunit (hemoprotein) (COG0155; EC 1.8.1.2): BA_RS07095 (WP_000119637.1, 540 aa)
  hydrogen sulfide + 3 NADP(+) + 3 H2O = sulfite + 3 NADPH + 4 H(+)
- CysE, Serine acetyltransferase (COG1045; EC 2.3.1.30): BA_RS00500 (WP_000476500.1, 221 aa)
  L-serine + acetyl-CoA = O-acetyl-L-serine + CoA
- CysK, Cysteine synthase (COG0031; EC 2.5.1.47): BA_RS00385 (WP_001261709.1, 307 aa), BA_RS08895 (WP_000762249.1, 305 aa), BA_RS21630 (WP_001103859.1, 307 aa)
  O-acetyl-L-serine + hydrogen sulfide = L-cysteine + acetate
Not found in this genome: CysN (COG2895)
